# Protein biosynthesis > ribosome biogenesis > small ribosomal subunit (SSU) > SSU processome > pre-40S ribosomal subunit nuclear assembly > assembly factor (Rrp9/YAO1)

Organism: Tarenaya hassleriana
Source: MapMan bin assignment (PLAZA 5.0)

Genes assigned to this bin (2):
- THA.LOC104812393
- THA.LOC104806253

Identifier: 17.1.3.2.1.8
Parent bin: Protein biosynthesis > ribosome biogenesis > small ribosomal subunit (SSU) > SSU processome > pre-40S ribosomal subunit nuclear assembly
